Organism: Pontibacter mangrovi. Proteins placed by automatic annotation (unreviewed entries).

Sub-pathway: L-cysteine from L-serine
Step 2 of 2: cysteine synthase (EC 2.5.1.47). Genes: cysM (FJM65_03110, A0A501WCX8)
  O-acetyl-L-serine + hydrogen sulfide = L-cysteine + acetate [RHEA:14829]

Pathway: L-cysteine biosynthesis (amino-acid biosynthesis) in Pontibacter mangrovi.
